EMBL GEMs Italian clover phyllody phytoplasma str MA1, a genome-scale metabolic model of Italian clover phyllody phytoplasma str MA1: subsystems with one or two reactions
The model file names no subsystems; reactions are grouped by the subsystem or pathway that their identifiers have in BiGG, VMH, KEGG or MetaCyc, so a group may be only a fragment of its pathway.

Membrane Lipid Metabolism
1. Acetyl-CoA C-acetyltransferase (ACACT1r), EC 2.3.1.9
   2 Acetyl-CoA ⇌ Acetoacetyl-CoA + CoA  (cytosol)

Nucleotide Metabolism
1. Adenylate kinase (Inorganic triphosphate) (ADK2), EC 2.7.4.3
   AMP + Inorganic triphosphate ⇌ ADP + Diphosphate  (cytosol)
   Genes: WP_017192733.1
2. CTP synthase  NH3 (CTPS1), EC 6.3.4.2
   ATP + Ammonium + UTP → ADP + CTP + 2 H+ + Phosphate  (cytosol)
   Genes: WP_017192877.1

Nucleotides
1. Adenylate kinase (d form) (ADKd)
   DAMP + DATP ⇌ 2 DADP  (cytosol)
   Genes: WP_017192733.1
2. Adenylate kinase (CYTK2_1)
   CTP + DCMP ⇌ CDP + DCDP  (cytosol)

Purine synthesis
1. Adenosine kinase (ADNK4)
   Adenosine + DGTP → AMP + DGDP + H+  (cytosol)

TCA cycle
1. Pyruvate dehydrogenase (dihydrolipoamide dehydrogenase) reversible (PDHcr), EC 1.8.1.4
   NAD+ + Dihydrolipoamide → H+ + NADH + Lipoamide  (cytosol)
   Genes: WP_017192677.1
2. Oxoglutarate dehydrogenase (lipoamide) (AKGDa), EC 1.2.4.2
   2-Oxoglutarate + H+ + Lipoamide ⇌ CO2 + S Succinyldihydrolipoamide  (cytosol)

Citric Acid Cycle
1. Oxoglutarate dehydrogenase (dihydrolipoamide S-succinyltransferase) (AKGDb), EC 2.3.1.61
   CoA + S Succinyldihydrolipoamide → Succinyl-CoA + Dihydrolipoamide  (cytosol)
   Genes: WP_017192342.1
2. Succinyl-CoA synthetase (ADP-forming) (SUCOAS), EC 6.2.1.5
   ATP + CoA + Succinate ⇌ ADP + Phosphate + Succinyl-CoA  (cytosol)

Alanine and Aspartate Metabolism
1. Alanine racemase (ALAR), EC 5.1.1.1
   L-Alanine ⇌ D-Alanine  (cytosol)

Arginine and proline metabolism
1. Aminopeptidase (pro-gly) (AMPTASEPG)
   H2O + L-Prolinylglycine → Glycine + L-Proline  (cytosol)
   Genes: WP_017193129.1

Aromatic Compound degradation
1. Benzoate CoA ligase (BCOALIG), EC 6.2.1.25
   ATP + CoA + 4 H+ + Benzoate → AMP + Diphosphate + Benzoyl-CoA  (cytosol)
2. Benzoylsuccinyl-CoA thiolase (BSCT)
   CoA + 4 H+ + O-Succinylbenzoyl-CoA ⇌ Succinyl-CoA + Benzoyl-CoA  (cytosol)

Purine and Pyrimidine Biosynthesis
1. CTP synthase (glutamine) (CTPS2), EC 6.3.4.2
   ATP + L-Glutamine + H2O + UTP → ADP + CTP + L-Glutamate + 2 H+ + Phosphate  (cytosol)
   Genes: WP_017192877.1
2. Guanylate kinase  GMPdATP (GK2), EC 2.7.4.8
   DATP + GMP ⇌ DADP + GDP  (cytosol)
   Genes: WP_017192627.1

Pyrimidine metabolism
1. DCMP deaminase (DCMPDA), EC 3.5.4.12
   DCMP + H+ + H2O ⇌ DUMP + Ammonium  (cytosol)
2. Pyruvate kinase(5) (PYK5), EC 2.7.1.40
   H+ + IDP + Phosphoenolpyruvate → ITP + Pyruvate  (cytosol)

Fatty Acid Metabolism
1. FAO11
   ATP + 8 CoA + 6 FAD + 7 H2O + Hexadecenoate (n-C16:1) + 7 NAD+ → 8 Acetyl-CoA + AMP + 6 FADH2 + 7 H+ + 7 NADH + Diphosphate  (cytosol)

Fructose and mannose metabolism
1. D Fructose 1 phosphate D glyceraldehyde 3 phosphate lyase (FBA2), EC 4.1.2.13
   D-Fructose 1-phosphate ⇌ Dihydroxyacetone phosphate + D-Glyceraldehyde  (cytosol)
   Genes: WP_017192808.1

Transport, Outer Membrane
1. Ferrioxamine B fe transport via diffusion extracellular to periplasm (FEROXBFEtex)
   Ferrioxamine-B-fe [extracellular space] ⇌ Ferrioxamine-B-fe [periplasm]
2. Hexadecenoate transport via facilitated irreversible diffusion (extracellular to periplasm) (HDCEAtexi)
   Hexadecenoate (n-C16:1) [extracellular space] → Hexadecenoate (n-C16:1) [periplasm]

Glycine, serine and threonine metabolism
1. Glycine-cleavage complex (GCCa), EC 1.4.4.2
   Glycine + H+ + Lipoylprotein → CO2 + S Aminomethyldihydrolipoylprotein  (cytosol)

One carbon pool by folate
1. Glycine cleavage complex (GCCb), EC 2.1.2.10
   5,6,7,8-Tetrahydrofolate + S Aminomethyldihydrolipoylprotein → 5,10-Methylenetetrahydrofolate + Ammonium + Dihydrolipolprotein  (cytosol)

Glycine and Serine Metabolism
1. Glycine hydroxymethyltransferase, reversible (GHMT2r), EC 2.1.2.1
   L-Serine + 5,6,7,8-Tetrahydrofolate ⇌ Glycine + H2O + 5,10-Methylenetetrahydrofolate  (cytosol)

Glutamate metabolism
1. Glutamate dehydrogenase (NADP) (GLUDy), EC 1.4.1.4
   L-Glutamate + H2O + NADP+ ⇌ 2-Oxoglutarate + H+ + NADPH + Ammonium  (cytosol)

Butanoate metabolism
1. HCO3 equilibration reaction (HCO3E), EC 4.2.1.1
   CO2 + H2O ⇌ H+ + Bicarbonate  (cytosol)
   Genes: none (spontaneous)

Tyrosine, Tryptophan, and Phenylalanine Metabolism
1. Indole 3 pyruvate decarboxylase (INDPYRD), EC 4.1.1.74
   H+ + Indolepyruvate ⇌ CO2 + Indole 3 acetaldehyde  (cytosol)

Amino Acid Metabolism
1. LL-diaminopimelate aminotransferase (LDAPAT), EC 2.6.1.83
   LL-2,6-Diaminoheptanedioate + 2-Oxoglutarate → L-Glutamate + H+ + H2O + 2,3,4,5-Tetrahydrodipicolinate  (cytosol)

ATP-driven transport
1. L-lysine transport via ABC system (LYSabc), EC 3.6.3.21
   ATP [cytosol] + H2O [cytosol] + L-Lysine [extracellular space] → ADP [cytosol] + H+ [cytosol] + L-Lysine [cytosol] + Phosphate [cytosol]

Vitamins and Cofactor Biosynthesis
1. 5,10-methylenetetrahydrofolate reductase (FADH2) (MTHFR), EC 1.7.99.5
   FADH2 + H+ + 5,10-Methylenetetrahydrofolate → 5-Methyltetrahydrofolate + FAD  (cytosol)

Nucleotides and nucleic acids
1. NAD kinase  dGTP (NADK3), EC 2.7.1.23
   DGTP + NAD+ → DGDP + H+ + NADP+  (cytosol)
2. NAD kinase  dTTP (NADK5), EC 2.7.1.23
   DTTP + NAD+ → DTDP + H+ + NADP+  (cytosol)

Biomass and maintenance functions
1. Nucleoside-triphosphatase (ATP) (NTP1), EC 3.6.4.9
   ATP + H2O → ADP + H+ + Phosphate  (cytosol)
   Genes: WP_017192751.1 or WP_017192900.1 or WP_017192934.1
2. ATP maintenance requirement (ATPM), EC 3.6.1.15, 3.6.1.3, 3.6.1.5
   ATP + H2O → ADP + H+ + Phosphate  (cytosol)
   Genes: none (spontaneous)

Sulfur metabolism
1. PAPSSH, EC 3.6.2.2
   H2O + 3'-Phosphoadenylyl sulfate → 2 H+ + Adenosine 3',5'-bisphosphate + Sulfate  (cytosol)

Gluconeogenesis
1. Pyruvate dehydrogenase (lipoamide) (PDHa), EC 1.2.4.1
   H+ + Pyruvate + Lipoamide → CO2 + S-Acetyldihydrolipoamide  (cytosol)
2. Pyruvate dehydrogenase (dihydrolipoamide) reversible (PDHbr), EC 2.3.1.12
   CoA + S-Acetyldihydrolipoamide ⇌ Acetyl-CoA + Dihydrolipoamide  (cytosol)

Histidine metabolism
1. Phosphoribosylpyrophosphate synthetase (PRPPS), EC 2.7.6.1
   ATP + Alpha-D-Ribose 5-phosphate ⇌ AMP + H+ + 5-Phospho-alpha-D-ribose 1-diphosphate  (cytosol)

Vitamin B6 metabolism
1. Pyridoxine oxidase (PYDXNO), EC 1.4.3.5
   O2 + Pyridoxine → Hydrogen peroxide + Pyridoxal  (cytosol)

Tryptophan metabolism
1. Tryptophan transaminase (TRPTA), EC 2.6.1.27
   2-Oxoglutarate + L-Tryptophan ⇌ L-Glutamate + Indolepyruvate  (cytosol)
   Genes: WP_017192741.1